# Potri.005G227900 targets

Organism: Populus trichocarpa
Source: PlantRegMap
Method: promoter scan with the factor's binding motif, no further support

Genes with the motif in their promoter (155):
Potri.001G036800, Potri.001G094500, Potri.001G107800, Potri.001G129700, Potri.001G136700, Potri.001G160000, Potri.001G170500, Potri.001G183000, Potri.001G221800, Potri.001G230900, Potri.001G241300, Potri.001G325100, Potri.001G350200, Potri.001G391700, Potri.001G393900, Potri.001G406000, Potri.001G448000, Potri.002G063500, Potri.002G073300, Potri.002G081300, Potri.002G090500, Potri.002G105000, Potri.002G109300, Potri.002G110500, Potri.002G147400,
Potri.002G153500, Potri.002G200900, Potri.002G210100, Potri.002G222100, Potri.002G248400, Potri.002G263100, Potri.003G040900, Potri.003G047300, Potri.003G064500, Potri.003G086800, Potri.003G119100, Potri.003G143800, Potri.003G201700, Potri.004G021000, Potri.004G029200, Potri.004G108700, Potri.004G135500, Potri.004G168400, Potri.004G173900, Potri.004G178900, Potri.004G184700, Potri.004G218300, Potri.004G230000, Potri.005G034100, Potri.005G036900,
Potri.005G038900, Potri.005G055900, Potri.005G058900, Potri.005G062700, Potri.005G091200, Potri.005G192400, Potri.005G215800, Potri.005G238500, Potri.006G028300, Potri.006G050400, Potri.006G050500, Potri.006G063300, Potri.006G127200, Potri.006G146800, Potri.006G181200, Potri.006G211000, Potri.006G219900, Potri.006G230800, Potri.007G007800, Potri.007G031500, Potri.007G036300, Potri.007G058200, Potri.007G074800, Potri.007G137200, Potri.008G035800,
Potri.008G051100, Potri.008G071600, Potri.008G075300, Potri.008G081700, Potri.008G088300, Potri.008G126900, Potri.008G174100, Potri.009G029100, Potri.009G112500, Potri.009G115500, Potri.009G122600, Potri.009G131200, Potri.009G131700, Potri.009G132800, Potri.010G039300, Potri.010G088400, Potri.010G171700, Potri.010G176300, Potri.010G249500, Potri.011G000700, Potri.011G012300, Potri.011G013600, Potri.011G020400, Potri.011G021500, Potri.011G028000,
Potri.011G052600, Potri.011G111300, Potri.011G123500, Potri.011G136400, Potri.011G166300, Potri.012G026000, Potri.012G062300, Potri.012G077400, Potri.012G097300, Potri.012G134300, Potri.013G001600, Potri.013G055200, Potri.013G071900, Potri.013G153500, Potri.014G016100, Potri.014G027000, Potri.014G081600, Potri.014G084900, Potri.014G112700, Potri.014G131000, Potri.014G178000, Potri.015G004100, Potri.015G010300, Potri.015G047800, Potri.015G082700,
Potri.015G083400, Potri.015G087300, Potri.015G120900, Potri.015G128500, Potri.015G134400, Potri.015G136600, Potri.016G044400, Potri.016G045000, Potri.016G046300, Potri.016G059800, Potri.016G126400, Potri.017G063900, Potri.017G067900, Potri.017G102200, Potri.018G046000, Potri.018G076000, Potri.018G080700, Potri.018G145800, Potri.019G006400, Potri.019G010000, Potri.019G018500, Potri.019G022700, Potri.019G045600, Potri.019G083900, Potri.019G087900,
Potri.T068200, Potri.T069300, Potri.T112900, Potri.T152900, Potri.T153500
